Pentose phosphate pathway in Campylobacter sp 10 1 50
Subsystem of AGORA2 Campylobacter sp 10 1 50, a genome-scale metabolic model of Campylobacter sp 10 1 50, version 2.01. It holds 7 reactions and 6 genes.

reaction | equation | compartment | EC | gene rule | PMID
Sedoheptulose 1,7-bisphosphate D-glyceraldehyde-3-phosphate-lyase | Sedoheptulose 1,7-bisphosphate <-> Dihydroxyacetone phosphate + D-Erythrose 4-phosphate | cytosol | 4.1.2.13 | HMPREF1019_RS02575 | -
Transaldolase | Glyceraldehyde 3-phosphate + Sedoheptulose 7-phosphate <-> D-Erythrose 4-phosphate + D-Fructose 6-phosphate | cytosol | 2.2.1.2 | HMPREF1019_RS05235 | -
Transketolase | D-Erythrose 4-phosphate + D-xylulose 5-phosphate(2-) <-> D-Fructose 6-phosphate + Glyceraldehyde 3-phosphate | cytosol | 2.2.1.1 | HMPREF1019_RS08410 | -
Transketolase | alpha-D-Ribose 5-phosphate + D-xylulose 5-phosphate(2-) <-> Glyceraldehyde 3-phosphate + Sedoheptulose 7-phosphate | cytosol | 2.2.1.1 | HMPREF1019_RS08410 | -
Phosphoribosylpyrophosphate Synthetase | ATP + alpha-D-Ribose 5-phosphate <-> AMP + proton + 5-Phospho-alpha-D-ribose 1-diphosphate | cytosol | 2.7.6.1 | HMPREF1019_RS03115 | -
Ribose-5-Phosphate Isomerase | alpha-D-Ribose 5-phosphate <-> D-ribulose 5-phosphate(2-) | cytosol | 5.3.1.6 | HMPREF1019_RS05090 | -
Ribulose 5-Phosphate 3-Epimerase | D-ribulose 5-phosphate(2-) <-> D-xylulose 5-phosphate(2-) | cytosol | 5.1.3.1 | HMPREF1019_RS01600 | -